Organism: Glossina pallidipes. Proteins placed by automatic annotation (unreviewed entries).

Member: ribonucleoside-diphosphate reductase (EC 1.17.4.1). Genes: GPAI000631 (A0A1A9Z0Z5), GPAI011511 (A0A1A9ZDP6)
  a 2'-deoxyribonucleoside 5'-diphosphate + [thioredoxin]-disulfide + H2O = a ribonucleoside 5'-diphosphate + [thioredoxin]-dithiol [RHEA:23252]

Pathway: DNA replication (genetic information processing) in Glossina pallidipes.
